Lysine degradation - Nocardiopsis sp. LDBS0036
KEGG pathway nocb00310
Organism: Nocardiopsis sp. LDBS0036 (Prokaryotes > Bacteria > Actinomycetota > Nocardiopsis)
Derived from the reference map by orthology, which does not show that the pathway is active here.
Only part of this genome's gene assignments is listed here.
Class: Metabolism > Amino acid metabolism

Lysine degradation, bacteria, L-lysine => glutarate => succinate/acetyl-CoA (module M00957, partly present):
Step 1: L-Lysine => 5-Aminopentanamide. L-Lysine + Oxygen <=> 5-Aminopentanamide + CO2 + H2O (R00449, EC 1.13.12.2). Catalysed by lysine 2-monooxygenase: UIS43_11765.
Step 2: 5-Aminopentanamide => 5-Aminopentanoate. 5-Aminopentanamide + H2O <=> 5-Aminopentanoate + Ammonia (R02273, EC 3.5.1.30). Catalysed by 5-aminopentanamidase: UIS43_11770.
Step 3: 5-Aminopentanoate <=> 5-Oxopentanoate. 5-Aminopentanoate + 2-Oxoglutarate <=> 5-Oxopentanoate + L-Glutamate (R02274, EC 2.6.1.48). Catalysed by 4-aminobutyrate aminotransferase / (S)-3-amino-2-methylpropionate transaminase / 5-aminovalerate transaminase: gabT (UIS43_11980).
Step 4: 5-Oxopentanoate <=> Glutarate. 5-Oxopentanoate + NAD+ + H2O <=> Glutarate + NADH + H+ (R02401, EC 1.2.1.20). Catalysed by succinate-semialdehyde dehydrogenase / glutarate-semialdehyde dehydrogenase: UIS43_17400.
Step 5: Glutarate + 2-Oxoglutarate => (S)-2-Hydroxyglutarate + Succinate. Reaction R12216.
Step 6: (S)-2-Hydroxyglutarate => 2-Oxoglutarate. (S)-2-Hydroxyglutarate + Quinone <=> 2-Oxoglutarate + Hydroquinone (R12217, EC 1.1.5.13). Catalysed by (S)-2-hydroxyglutarate dehydrogenase: lhgO (UIS43_08900).
Step 7: From the product of step 4: Glutarate => Glutaryl-CoA. Reaction R13035.
Step 8: Glutaryl-CoA => Crotonoyl-CoA. Glutaryl-CoA + Electron-transferring flavoprotein <=> Crotonoyl-CoA + Reduced electron-transferring flavoprotein + CO2 (R02488, EC 1.3.8.6). Catalysed by glutaryl-CoA dehydrogenase: UIS43_25970.
Step 9: Crotonoyl-CoA => (S)-3-Hydroxybutanoyl-CoA. (S)-3-Hydroxybutanoyl-CoA <=> Crotonoyl-CoA + H2O (R03026, EC 4.2.1.17). Catalysed by enoyl-CoA hydratase: UIS43_22830.
Step 10: (S)-3-Hydroxybutanoyl-CoA <=> Acetoacetyl-CoA. Reaction R01975.
Step 11: Acetoacetyl-CoA => Acetyl-CoA. 2 Acetyl-CoA <=> CoA + Acetoacetyl-CoA (R00238, EC 2.3.1.9). Catalysed by acetyl-CoA C-acetyltransferase: UIS43_21945, UIS43_23350.

Further reactions:
  Enzyme N6-(dihydrolipoyl)lysine => Enzyme N6-(lipoyl)lysine. Enzyme N6-(dihydrolipoyl)lysine + NAD+ <=> Enzyme N6-(lipoyl)lysine + NADH + H+ (R07618, EC 1.8.1.4). Catalysed by dihydrolipoyl dehydrogenase: lpdA (UIS43_18930), lpdA (UIS43_26470).
  4-Trimethylammoniobutanal => 4-Trimethylammoniobutanoate. 4-Trimethylammoniobutanal + NAD+ + H2O <=> 4-Trimethylammoniobutanoate + NADH + H+ (R03283, EC 1.2.1.3). Catalysed by aldehyde dehydrogenase (NAD+): UIS43_03330, UIS43_09855, UIS43_10720.
